UDP-N-acetyl-alpha-D-glucosamine biosynthesis in Psychrobacillus lasiicapitis

Class: Nucleotide-sugar biosynthesis. Proteins placed by automatic annotation (unreviewed entries).

Sub-pathway: UDP-N-acetyl-alpha-D-glucosamine from N-acetyl-alpha-D-glucosamine 1-phosphate
Step 1 of 1: UDP-N-acetylglucosamine diphosphorylase (EC 2.7.7.23); glucosamine-1-phosphate N-acetyltransferase (EC 2.3.1.157). Genes: glmU (FG382_21570, A0A544SST3)
  N-acetyl-alpha-D-glucosamine 1-phosphate + UTP + H(+) = UDP-N-acetyl-alpha-D-glucosamine + diphosphate [RHEA:13509]
  alpha-D-glucosamine 1-phosphate + acetyl-CoA = N-acetyl-alpha-D-glucosamine 1-phosphate + CoA + H(+) [RHEA:13725]
